MapMan bin: Chromatin organisation > post-translational histone modification > histone acetylation > NuA4 histone acetyltransferase complex > Piccolo module > component EPL1
Species: Oryza sativa ssp. indica
Database: MapMan bin assignment (PLAZA 5.0)
Identifier: 12.3.1.1.1.1
Parent bin: Chromatin organisation > post-translational histone modification > histone acetylation > NuA4 histone acetyltransferase complex > Piccolo module

Genes assigned to this bin (2):
- OsR498G0815826400.01
- OsR498G0916929800.01
